Organism: Sulfuricella denitrificans skB26, genome GCF_000297055.2 (Betaproteobacteria); 7 of 13 orthologous groups of one pathway present.

- PanB, Ketopantoate hydroxymethyltransferase (COG0413; EC 2.1.2.11): SCD_RS10970 (WP_009205222.1, 263 aa)
- PanD, Aspartate 1-decarboxylase (COG0853; EC 4.1.1.11): SCD_RS10955 (WP_009205219.1, 126 aa)
- GadA, Aspartate 1-decarboxylase (COG0076; EC 4.1.1.11): SCD_RS08115 (WP_009205583.1, 481 aa)
- PanC, Pantothenate synthetase (pantoate--beta-alanine ligase, AMP-forming) (COG0414; EC 6.3.2.1): SCD_RS10960 (WP_009205220.1, 281 aa)
- CoaBC, Phosphopantothenoylcysteine synthetase (COG0452; EC 4.1.1.36;EC 6.3.2.5): SCD_RS03720 (WP_009206463.1, 402 aa)
- CoaD, Phosphopantetheine adenylyltransferase (COG0669; EC 2.7.7.3): SCD_RS13030 (WP_009207607.1, 160 aa)
- CoaE, Dephospho-CoA kinase (COG0237; EC 2.7.1.24): SCD_RS12200 (WP_009205470.1, 202 aa)
Not found in this genome: PanE (COG1893), aPPS (COG1701), CoaA (COG1072), PanK (COG5146), PoK (COG1829), CAB4 (COG1019)

Pathway or system: Pantothenate/CoA biosynthesis.
